Organism: Avicennia marina
Source: MapMan bin assignment (PLAZA 5.0)

Genes assigned to this bin (1):
- MSTRG.15247

MapMan bin: Cell cycle organisation > mitosis and meiosis > sister chromatid separation > spindle assembly checkpoint machinery > mitotic checkpoint kinase (BUB1)
Identifier: 13.3.4.5.1
Parent bin: Cell cycle organisation > mitosis and meiosis > sister chromatid separation > spindle assembly checkpoint machinery
